RNA processing > pre-mRNA splicing > spliceosome assembly and disassembly > RNA helicase activities > RNA helicase (Brr2)
Oryza sativa ssp. indica, MapMan bin assignment (PLAZA 5.0)

Identifier: 16.2.7.1.4
Parent bin: RNA processing > pre-mRNA splicing > spliceosome assembly and disassembly > RNA helicase activities

Genes assigned to this bin (3):
- OsR498G0305449400.01
- OsR498G0307030100.01
- OsR498G0202820500.01
